Organism: Pasteurella multocida sub multocida Pm70, genome GCF_000006825.1 (Gammaproteobacteria); 6 of 16 orthologous groups of one pathway present.

- RpoA, DNA-directed RNA polymerase, alpha subunit/40 kD subunit (COG0202): PM_RS07205 (WP_005717909.1, 329 aa)
- RpoB, DNA-directed RNA polymerase, beta subunit/140 kD subunit (COG0085): PM_RS09040 (WP_010907308.1, 1342 aa)
- RpoC, DNA-directed RNA polymerase, beta' subunit/160 kD subunit (COG0086): PM_RS09035 (WP_005724687.1, 1417 aa)
- RpoD, DNA-directed RNA polymerase, sigma subunit (sigma70/sigma32) (COG0568): PM_RS06450 (WP_010907089.1, 622 aa), PM_RS08230 (WP_005724428.1, 281 aa)
- RpoE, DNA-directed RNA polymerase specialized sigma subunit, sigma24 family (COG1595): PM_RS01065 (WP_005720711.1, 183 aa), PM_RS09320 (WP_005755383.1, 191 aa)
- RpoZ, DNA-directed RNA polymerase, subunit K/omega (COG1758): PM_RS04765 (WP_005717016.1, 89 aa)
Not found in this genome: RpoE (COG3343), RpoEps (COG5503), RpoF (COG1460), RpoN (COG1508), FliA (COG1191), RPB5 (COG2012), RPB7 (COG1095), RPB9 (COG1594), RPB11 (COG1761), RPC10 (COG1996)

Pathway or system: RNA polymerase.
